Organism: Arcicella rosea. Proteins placed by automatic annotation (unreviewed entries).

Member: aldose 1-epimerase (EC 5.1.3.3). Genes: HNP25_004235 (A0A841F187)
  alpha-D-glucose = beta-D-glucose [RHEA:10264]

Pathway: hexose metabolism (carbohydrate metabolism) in Arcicella rosea.
